Organism: Trachymyrmex cornetzi. Proteins placed by automatic annotation (unreviewed entries).

Member: ribonucleoside-diphosphate reductase (EC 1.17.4.1). Genes: ALC57_07374 (A0A195E5M8), ALC57_03795 (A0A195EFT4)
  a 2'-deoxyribonucleoside 5'-diphosphate + [thioredoxin]-disulfide + H2O = a ribonucleoside 5'-diphosphate + [thioredoxin]-dithiol [RHEA:23252]

Pathway: DNA replication (genetic information processing) in Trachymyrmex cornetzi.
